MapMan bin: Coenzyme metabolism
Species: Triticum dicoccoides
Database: MapMan bin assignment (PLAZA 5.0)
Identifier: 7
Child terms with annotated genes: Coenzyme metabolism > molybdenum cofactor biosynthesis (16); Coenzyme metabolism > FMN/FAD biosynthesis (29); Coenzyme metabolism > iron-sulfur cluster assembly machinery (89); Coenzyme metabolism > tetrapyrrol biosynthesis (55); Coenzyme metabolism > chlorophyll metabolism (65); Coenzyme metabolism > phylloquinone biosynthesis (28); Coenzyme metabolism > lipoic acid biosynthesis (7); Coenzyme metabolism > thiamine pyrophosphate biosynthesis (19); Coenzyme metabolism > S-adenosyl methionine (SAM) cycle (12); Coenzyme metabolism > coenzyme A biosynthesis (18); Coenzyme metabolism > tetrahydrofolate metabolism (40); Coenzyme metabolism > biotin biosynthesis (9); Coenzyme metabolism > pyridoxalphosphate biosynthesis (10); Coenzyme metabolism > prenylquinone biosynthesis (32); Coenzyme metabolism > NAD/NADP biosynthesis (27)

Coenzyme metabolism > molybdenum cofactor biosynthesis (16):
LOC119329666 LOC119355384 LOC119356729 LOC119364503 LOC119365957 TRIDC4AG068420 TRIDC4AG068430 TRIDC5AG009170 TRIDC5AG031290 TRIDC5BG010820 TRIDC5BG032830 TRIDC6AG037880 TRIDC6BG044840 TRIDC7AG015530 TRIDC7BG004930 TRIDC7BG059300

Coenzyme metabolism > FMN/FAD biosynthesis (29):
TRIDC5AG015260, TRIDC5BG033150, LOC119286683, LOC119303939, TRIDC5AG051680, LOC119318544, LOC119364778, TRIDC4BG011540, TRIDC5BG056040, LOC119365251, TRIDC1BG048400, LOC119356112, LOC119328589, LOC119268256, TRIDC4BG059330, LOC119322167, LOC119316949, LOC119336392, LOC119307873, LOC119322835, TRIDC6BG026860, LOC119294492, TRIDC5AG074320, TRIDC5AG031420, LOC119355602,
LOC119320430, TRIDC1AG042630, TRIDC6AG021000, TRIDC6BG067960

Coenzyme metabolism > iron-sulfur cluster assembly machinery (89):
LOC119283451 LOC119338283 TRIDC3BG046890 TRIDC4AG061700 TRIDC4AG034890 LOC119295020 TRIDC7AG061960 TRIDC3AG046350 TRIDC5BG044380 TRIDC6BG002640 TRIDC4AG057570 LOC119307393 TRIDC4BG044410 TRIDC7BG052690 LOC119349620 LOC119337964 TRIDC4BG008510 TRIDC5AG017580 TRIDC7AG030080 TRIDC4AG038640 LOC119308863 TRIDC7AG019740 LOC119277058 LOC119285598 TRIDC4AG030860
TRIDC4AG018460 TRIDC2BG067810 TRIDC6AG022260 TRIDC6AG032790 TRIDC4AG006780 TRIDC5BG029620 TRIDC7BG055270 TRIDC5BG004190 TRIDC3AG035990 LOC119269705 LOC119267402 LOC119311132 LOC119302058 TRIDC7BG038700 LOC119336946 LOC119303329 LOC119350459 LOC119277215 TRIDC4AG040690 LOC119296246 TRIDC2AG049810 LOC119268925 TRIDC5BG036260 TRIDC7AG027020 TRIDC2AG002980
LOC119357084 TRIDC4AG011510 TRIDC5AG030140 TRIDC4BG038840 LOC119290646 LOC119299104 LOC119285483 LOC119303132 TRIDC3AG042520 TRIDC5BG060740 TRIDC2BG003400 TRIDC6BG013500 TRIDC1AG059900 TRIDC5AG019250 LOC119295275 LOC119277465 LOC119364678 TRIDC5AG034370 LOC119292369 TRIDC6BG060410 TRIDC7BG038640 LOC119329027 TRIDC7AG059940 TRIDC4BG031240 LOC119308135
TRIDC3AG005300 TRIDC1AG016760 LOC119356362 TRIDC5BG063550 TRIDC5AG045000 TRIDC6BG039340 TRIDC2BG084700 TRIDC4BG018990 TRIDC3AG050390 LOC119269065 TRIDC3BG040320 TRIDC7AG011390 LOC119326740 LOC119275292

Coenzyme metabolism > tetrapyrrol biosynthesis (55):
TRIDC7AG033880, TRIDC5AG009910, LOC119268421, LOC119366213, LOC119267486, TRIDC3AG068750, LOC119323554, LOC119337952, TRIDC6BG019490, LOC119337103, LOC119278613, TRIDC3AG034050, TRIDC1BG031960, TRIDC6BG025640, LOC119316492, LOC119301238, TRIDC4BG051520, TRIDC6AG014010, TRIDC7BG038720, LOC119362258, LOC119328648, LOC119267107, LOC119317018, TRIDC6AG019580, TRIDC1AG026410,
LOC119296214, LOC119284497, LOC119320072, LOC119323909, TRIDC3BG038200, TRIDC7AG014640, TRIDC3BG038540, TRIDC1AG001160, TRIDC5BG030210, TRIDC4AG029870, LOC119308773, TRIDC7AG037680, LOC119329130, LOC119307559, TRIDC2BG065300, LOC119290706, TRIDC5AG006940, TRIDC6BG012940, LOC119330613, TRIDC7BG028190, TRIDC7BG003870, TRIDC5BG008290, LOC119356241, TRIDC6AG013420, LOC119337109,
LOC119352281, TRIDC4BG021270, TRIDC4AG019020, TRIDC6AG008610, LOC119301211

Coenzyme metabolism > chlorophyll metabolism (65):
- TRIDC3AG020420
- LOC119268022 (magnesium-protoporphyrin IX monomethyl ester [oxidative] cyclase, chloroplastic)
- TRIDC5BG034050
- TRIDC2BG080010
- TRIDC6AG059330
- TRIDC7BG065210
- LOC119267169 (chlorophyllase-2-like)
- TRIDC4AG018360
- TRIDC3BG030830
- LOC119325076 (chlorophyllase-1-like)
- LOC119328272 (pheophytinase, chloroplastic-like)
- LOC119302596 (protein STAY-GREEN, chloroplastic-like)
- TRIDC4AG020190
- TRIDC5AG032300
- LOC119275794 (geranylgeranyl diphosphate reductase, chloroplastic-like)
- LOC119335982 (pheophytinase, chloroplastic-like)
- LOC119279894 (pheophytinase, chloroplastic-like)
- TRIDC6AG000150
- TRIDC5BG051080
- TRIDC1BG030950
- TRIDC6BG000530
- TRIDC6AG000750
- LOC119303739 (magnesium-chelatase subunit ChlD, chloroplastic-like)
- TRIDC2BG020160
- TRIDC2AG081680
- LOC119311545 (chlorophyllase-2-like)
- TRIDC1BG039180
- LOC119341512 (7-hydroxymethyl chlorophyll a reductase, chloroplastic-like)
- LOC119344399 (2-hydroxy-6-oxo-2,4-heptadienoate hydrolase-like)
- TRIDC1AG026050
- TRIDC6BG001340
- TRIDC3BG030270
- TRIDC7BG060820
- TRIDC5AG077170
- TRIDC4AG055560
- LOC119330839 (magnesium protoporphyrin IX methyltransferase, chloroplastic-like)
- TRIDC7AG067000
- LOC119269549 (protein CHAPERONE-LIKE PROTEIN OF POR1, chloroplastic-like)
- TRIDC7AG017390
- LOC119325495 (divinyl chlorophyllide a 8-vinyl-reductase, chloroplastic-like)
- LOC119314261 (chlorophyllase-1-like)
- LOC119317865 (geranylgeranyl diphosphate reductase, chloroplastic-like)
- LOC119275018 (chlorophyllase-2-like)
- LOC119270600 (chlorophyllide a oxygenase, chloroplastic)
- LOC119290953 (protein CHAPERONE-LIKE PROTEIN OF POR1, chloroplastic-like)
- LOC119287956 (magnesium protoporphyrin IX methyltransferase, chloroplastic-like)
- TRIDC2AG016520
- LOC119277730 (7-hydroxymethyl chlorophyll a reductase, chloroplastic-like)
- LOC119338063 (protein CHAPERONE-LIKE PROTEIN OF POR1, chloroplastic-like)
- TRIDC4BG052880
- LOC119287151 (protein PHR1-LIKE 3-like)
- TRIDC2BG090750
- TRIDC4AG036730
- TRIDC6BG001210
- LOC119302851 (chlorophyllase-2-like)
- LOC119325740 (geranylgeranyl diphosphate reductase, chloroplastic)
- TRIDC2AG078130
- TRIDC2BG086030
- TRIDC1AG033800
- LOC119267922 (geranylgeranyl diphosphate reductase, chloroplastic-like)
- LOC119278824 (chlorophyllide a oxygenase, chloroplastic-like)
- LOC119285154 (protein CHAPERONE-LIKE PROTEIN OF POR1, chloroplastic-like)
- LOC119330283 (protein CHAPERONE-LIKE PROTEIN OF POR1, chloroplastic-like)
- LOC119312424 (magnesium-chelatase subunit ChlD, chloroplastic)
- TRIDC4BG031330

Coenzyme metabolism > phylloquinone biosynthesis (28):
TRIDC1BG014390, LOC119276461, TRIDC3BG047310, LOC119294694, TRIDC2BG055600, TRIDC4BG050420, TRIDC6AG032120, TRIDC4AG023130, LOC119301388, TRIDC7AG043200, LOC119287690, LOC119287025, TRIDC4BG052100, TRIDC1BG006630, TRIDC7BG035350, TRIDC4AG043640, TRIDC2AG052890, TRIDC4BG005250, TRIDC5AG000080, LOC119274756, LOC119308986, TRIDC2AG052550, TRIDC3AG041860, TRIDC1AG036870, TRIDC3AG036010,
TRIDC6BG037290, TRIDC1AG011650, TRIDC6BG035140

Coenzyme metabolism > lipoic acid biosynthesis (7):
- LOC119275187 (octanoyltransferase LIP2p2, chloroplastic-like)
- TRIDC4AG017740
- TRIDC5BG011370
- TRIDC4BG034750
- LOC119355347 (lipoyl synthase, mitochondrial-like)
- TRIDC5AG009740
- LOC119364470 (lipoyl synthase, mitochondrial)

Coenzyme metabolism > thiamine pyrophosphate biosynthesis (19):
TRIDC1AG034930 LOC119353284 TRIDC6AG020200 LOC119342087 TRIDC3BG075160 TRIDC3BG071350 LOC119330895 LOC119338169 TRIDC3AG063630 LOC119281869 TRIDC4AG044710 TRIDC2BG015550 TRIDC6BG026180 TRIDC3AG066140 TRIDC3BG074900 TRIDC4BG004110 LOC119327757 TRIDC3AG066250 LOC119340771

Coenzyme metabolism > S-adenosyl methionine (SAM) cycle (12):
LOC119268092, TRIDC6AG038210, LOC119276021, TRIDC6AG024270, TRIDC2AG069650, LOC119365934, LOC119317352, TRIDC6BG029570, TRIDC2BG074710, TRIDC2AG069050, LOC119322711, TRIDC6BG045190

Coenzyme metabolism > coenzyme A biosynthesis (18):
LOC119312902, LOC119267807, TRIDC6BG017790, TRIDC3BG030480, TRIDC3AG002150, LOC119337603, TRIDC6BG038040, TRIDC6AG012690, TRIDC5BG051180, LOC119274288, TRIDC5AG047480, TRIDC7BG010780, TRIDC3AG020240, TRIDC7AG073080, TRIDC7AG020730, LOC119275644, LOC119329601, TRIDC4AG049580

Coenzyme metabolism > tetrahydrofolate metabolism (40):
LOC119267733, LOC119270991, LOC119275599, LOC119298867, LOC119301309, LOC119303756, LOC119304307, LOC119307138, LOC119308846, LOC119312452, LOC119314545, LOC119323390, LOC119326148, LOC119328347, LOC119331376, LOC119338003, LOC119353780, LOC119356870, LOC119360796, LOC119362965, LOC119366109, TRIDC1AG017300, TRIDC1AG049970, TRIDC1BG007170, TRIDC1BG031910,
TRIDC1BG056840, TRIDC2AG023940, TRIDC2AG069620, TRIDC2BG029230, TRIDC2BG075180, TRIDC4BG061980, TRIDC4BG064280, TRIDC5AG017910, TRIDC5AG036900, TRIDC5AG078190, TRIDC5BG020690, TRIDC5BG038890, TRIDC6AG024740, TRIDC6BG030190, TRIDC7BG051440

Coenzyme metabolism > biotin biosynthesis (9):
- LOC119316400 (bifunctional dethiobiotin synthetase/7,8-diamino-pelargonic acid aminotransferase, mitochondrial-like)
- LOC119323887 (bifunctional dethiobiotin synthetase/7,8-diamino-pelargonic acid aminotransferase, mitochondrial-like)
- LOC119329489 (biotin synthase, mitochondrial-like)
- LOC119337192 (biotin synthase, mitochondrial-like)
- TRIDC1AG033220
- TRIDC1BG038580
- TRIDC3BG046540
- TRIDC6AG019120
- TRIDC6BG025140

Coenzyme metabolism > pyridoxalphosphate biosynthesis (10):
- LOC119284573 (probable pyridoxal 5'-phosphate synthase subunit PDX2)
- LOC119291601 (probable pyridoxal 5'-phosphate synthase subunit PDX2)
- LOC119314836 (probable pyridoxal 5'-phosphate synthase subunit PDX2)
- LOC119323570 (probable pyridoxal 5'-phosphate synthase subunit PDX2)
- LOC119354793 (probable pyridoxal 5'-phosphate synthase subunit PDX1.1)
- LOC119363955 (probable pyridoxal 5'-phosphate synthase subunit PDX1.1)
- SOS4 (pfkB-like carbohydrate kinase family protein)
- TRIDC4AG028690
- TRIDC4BG021720
- TRIDC5BG010670

Coenzyme metabolism > prenylquinone biosynthesis (32):
LOC119315171 TRIDC1BG071020 LOC119366333 LOC119294532 LOC119316312 LOC119337464 LOC119362773 LOC119298951 TRIDC2AG070290 LOC119312720 LOC119365973 TRIDC4AG052780 LOC119321410 TRIDC6AG036520 TRIDC1BG061090 LOC119325433 LOC119336722 TRIDC5BG005790 LOC119340604 TRIDC6BG072600 TRIDC2AG018220 LOC119337522 LOC119357072 LOC119323734 LOC119287160
LOC119317512 TRIDC1AG053390 LOC119321240 LOC119328875 LOC119329994 LOC119293764 LOC119331612

Coenzyme metabolism > NAD/NADP biosynthesis (27):
- LOC119266987 (glutamine-dependent NAD(+) synthetase)
- LOC119274786 (glutamine-dependent NAD(+) synthetase-like)
- LOC119277842 (putative NAD kinase 3)
- LOC119287530 (nicotinate phosphoribosyltransferase 1-like)
- LOC119308886 (probable NADH kinase)
- LOC119312709 (nicotinate phosphoribosyltransferase 1-like)
- LOC119315038 (L-aspartate oxidase, chloroplastic)
- LOC119317050 (nicotinamidase 1-like)
- LOC119322899 (L-aspartate oxidase, chloroplastic-like)
- LOC119323799 (nicotinamidase 1-like)
- LOC119341582 (putative NAD kinase 3)
- LOC119368044 (nicotinamidase 2-like)
- TRIDC2AG043870
- TRIDC2BG046550
- TRIDC3AG070670
- TRIDC3BG080270
- TRIDC4AG034350
- TRIDC4BG012390
- TRIDC5AG017540
- TRIDC5AG030270
- TRIDC5AG051860
- TRIDC5BG019220
- TRIDC5BG056190
- TRIDC6AG057250
- TRIDC6AG059470
- TRIDC6BG066770
- TRIDC6BG070450
